Acetyl-CoA biosynthesis in Brumimicrobium salinarum

Class: Metabolic intermediate biosynthesis. Proteins placed by automatic annotation (unreviewed entries).

Sub-pathway: acetyl-CoA from acetate
Step 1 of 2: acetate kinase (EC 2.7.2.1). Genes: ackA (CW751_02460, A0A2I0R6K1)
  acetate + ATP = acetyl phosphate + ADP [RHEA:11352]
Step 2 of 2: phosphate acetyltransferase (EC 2.3.1.8). Genes: CW751_02465 (A0A2I0R6L6)
  acetyl-CoA + phosphate = acetyl phosphate + CoA [RHEA:19521]
